# Photosynthesis > photophosphorylation > ATP synthase complex > assembly

Organism: Coffea canephora
Source: MapMan bin assignment (PLAZA 5.0)

Photosynthesis > photophosphorylation > ATP synthase complex > assembly > assembly factor (CGL160) (2):
Cc05_g08340 Cc05_g08350

Photosynthesis > photophosphorylation > ATP synthase complex > assembly > assembly factor (BFA1) (1):
- Cc07_g03730

Photosynthesis > photophosphorylation > ATP synthase complex > assembly > assembly factor (BFA3) (2):
Cc02_g17080 Cc02_g17090

Identifier: 1.1.9.3
Parent bin: Photosynthesis > photophosphorylation > ATP synthase complex
Child terms with annotated genes: Photosynthesis > photophosphorylation > ATP synthase complex > assembly > assembly factor (CGL160) (2); Photosynthesis > photophosphorylation > ATP synthase complex > assembly > assembly factor (BFA1) (1); Photosynthesis > photophosphorylation > ATP synthase complex > assembly > assembly factor (BFA3) (2)
